A KEGG organism pathway
Organism: Pandoraea apista (Prokaryotes > Bacteria > Betaproteobacteria > Pandoraea)
Projected from a reference pathway through KEGG orthologs, so not all of it need apply to this organism.

[Reactions]
Chloroacetaldehyde => Chloroacetic acid. Chloroacetaldehyde + NAD+ + H2O <=> Chloroacetic acid + NADH + H+ (R05286, EC 1.2.1.3). Catalysed by aldehyde dehydrogenase (NAD+): SG18_01035, SG18_19275, SG18_24570.
Chloroacetic acid => Glycolate. Chloroacetic acid + H2O <=> Glycolate + Hydrochloric acid (R05287, EC 3.8.1.2). Catalysed by 2-haloacid dehalogenase: SG18_18765.
trans-3-Chloro-2-propene-1-ol => trans-3-Chloroallyl aldehyde. trans-3-Chloro-2-propene-1-ol + NAD+ <=> trans-3-Chloroallyl aldehyde + NADH + H+ (R05233, EC 1.1.1.1). Catalysed by S-(hydroxymethyl)glutathione dehydrogenase / alcohol dehydrogenase: SG18_04550; alcohol dehydrogenase, propanol-preferring: SG18_20155; alcohol dehydrogenase: SG18_06715.
trans-3-Chloroallyl aldehyde => trans-3-Chloroacrylic acid. trans-3-Chloroallyl aldehyde + H2O <=> trans-3-Chloroacrylic acid + 2 H+ (R05237, EC 1.2.1.3). Catalysed by aldehyde dehydrogenase (NAD+): SG18_01035, SG18_19275, SG18_24570.
cis-3-Chloro-2-propene-1-ol => cis-3-Chloroallyl aldehyde. cis-3-Chloro-2-propene-1-ol + NAD+ <=> cis-3-Chloroallyl aldehyde + NADH + H+ (R05234, EC 1.1.1.1). Catalysed by S-(hydroxymethyl)glutathione dehydrogenase / alcohol dehydrogenase: SG18_04550; alcohol dehydrogenase, propanol-preferring: SG18_20155; alcohol dehydrogenase: SG18_06715.
cis-3-Chloroallyl aldehyde => cis-3-Chloroacrylic acid. cis-3-Chloroallyl aldehyde + H2O <=> cis-3-Chloroacrylic acid + 2 H+ (R05238, EC 1.2.1.3). Catalysed by aldehyde dehydrogenase (NAD+): SG18_01035, SG18_19275, SG18_24570.

This pathway is Chloroalkane and chloroalkene degradation - Pandoraea apista.
KEGG pathway papi00625
Class: Metabolism > Xenobiotics biodegradation and metabolism
